Peptidoglycan recycling in Pseudomonas cremoricolorata

Class: Cell wall biogenesis. Proteins placed by automatic annotation (unreviewed entries).

Member: anhydro-N-acetylmuramic acid kinase (EC 2.7.1.170). Genes: anmK (LK03_07620, A0A089WKQ5)
  1,6-anhydro-N-acetyl-beta-muramate + ATP + H2O = N-acetyl-D-muramate 6-phosphate + ADP + H(+) [RHEA:24952]
Member: UDP-N-acetylmuramate L-alanyl-gamma-D-glutamyl-meso-2,6-diaminoheptanedioate ligase (EC 6.3.2.45). Genes: mpl (LK03_08170, A0A089WKY9)
  UDP-N-acetyl-alpha-D-muramate + L-alanyl-gamma-D-glutamyl-meso-2,6-diaminopimelate + ATP = UDP-N-acetyl-alpha-D-muramoyl-L-alanyl-gamma-D-glutamyl-meso-2,6-diaminopimelate + ADP + phosphate + H(+) [RHEA:29563]
Other members. Genes: nagZ (LK03_19950, A0A089WS24)
